Organism: Alcaligenes faecalis ZD02, genome GCF_000967305.2 (Betaproteobacteria); 9 of 9 orthologous groups of one pathway present.

- LpxA, Acyl-[acyl carrier protein]--UDP-N-acetylglucosamine O-acyltransferase (COG1043; EC 2.3.1.129): UZ73_RS00385 (WP_042480769.1, 262 aa)
- LpxC, UDP-3-O-acyl-N-acetylglucosamine deacetylase (COG0774; EC 3.5.1.108): UZ73_RS06670 (WP_026485180.1, 307 aa)
- LpxD, UDP-3-O-[3-hydroxymyristoyl] glucosamine N-acyltransferase (COG1044; EC 2.3.1.191): UZ73_RS00395 (WP_045929900.1, 377 aa)
- LpxB, Lipid A disaccharide synthetase (COG0763; EC 2.4.1.182): UZ73_RS00380 (WP_045929899.1, 393 aa)
- LpxK, Tetraacyldisaccharide-1-P 4'-kinase (Lipid A 4'-kinase) (COG1663; EC 2.7.1.130): UZ73_RS16595 (WP_045931611.1, 359 aa)
- KdsA, 3-deoxy-D-manno-octulosonic acid (KDO) 8-phosphate synthase (COG2877; EC 2.5.1.55): UZ73_RS03155 (WP_042482334.1, 283 aa)
- KdsB, CMP-2-keto-3-deoxyoctulosonic acid synthetase (COG1212; EC 2.7.7.38): UZ73_RS16585 (WP_045931612.1, 254 aa)
- KdtA, 3-deoxy-D-manno-octulosonic-acid transferase (COG1519; EC 2.4.99.12;EC 2.4.99.13): UZ73_RS09445 (WP_045930590.1, 441 aa)
- LpxP, Palmitoleoyl-ACP: Kdo2-lipid-IV acyltransferase (COG1560; EC 2.3.1.242): UZ73_RS08590 (WP_045930728.1, 284 aa), UZ73_RS08595 (WP_045930727.1, 296 aa)

Pathway or system: Lipid A biosynthesis.
